Organism: Intestinimonas butyriciproducens AF211, genome GCF_001454945.1 (Clostridia); 1 of 3 orthologous groups of one pathway present.

- ThrC, Threonine synthase (COG0498; EC 4.2.3.1): IB211_RS07425 (WP_058117672.1, 495 aa), IB211_RS15755 (WP_058118665.1, 412 aa)
  O-phospho-L-homoserine + H2O = L-threonine + phosphate
Not found in this genome: ThrB (COG0083), SrkA (COG2334)

Pathway or system: Threonine biosynthesis.
